Organism: Actinomadura meyerae. Proteins placed by automatic annotation (unreviewed entries).

Member. Genes: SAMN05443665_101660 (A0A239JYL5)
  a CDP-1,2-diacyl-sn-glycerol + 1D-myo-inositol 3-phosphate = a 1,2-diacyl-sn-glycero-3-phospho-(1D-myo-inositol-3-phosphate) + CMP + H(+) [RHEA:60504]
  1,2-di-(9Z-octadecenoyl)-sn-glycero-3-cytidine-5'-diphosphate + 1D-myo-inositol 3-phosphate = 1,2-di-(9Z-octadecenoyl)-sn-glycero-3-phospho-(1D-myo-inositol-3-phosphate) + CMP + H(+) [RHEA:61216]

Pathway: phosphatidylinositol phosphate biosynthesis (phospholipid metabolism) in Actinomadura meyerae.
